Pathway: Quorum sensing - Halobacillus halophilus
KEGG pathway hhd02024
Organism: Halobacillus halophilus (Prokaryotes > Bacteria > Bacilli > Halobacillus)
Derived from the reference map by orthology, which does not show that the pathway is active here.
Class: Cellular Processes > Cellular community - prokaryotes

[Interactions and regulation (reference wiring, genes placed by orthology)]
luxS is linked to R-THMF (relation type not given).
HBHAL_3709 [comP] activates HBHAL_3707 [comA] by phosphorylation.
HBHAL_4631 [spo0F] activates HBHAL_3466 [spo0A] by phosphorylation.
HBHAL_3655 [spo0B] activates HBHAL_3466 [spo0A] by phosphorylation.

[Genes]
luxS (HBHAL_2021): S-ribosylhomocysteine lyase [K07173; EC 4.4.1.21]
hfq (HBHAL_3123): RNA-binding protein Hfq [K03666]
trpE (HBHAL_1936): anthranilate synthase component I [K01657; EC 4.1.3.27]
HBHAL_1364: ABC-type transport system extracellular binding protein [K02055]
HBHAL_1362: ABC-type transport system permease protein [K02053]
HBHAL_1363: ABC-type transport system permease protein [K02054]
HBHAL_1361: ABC-type transport system ATP-binding protein [K02052]
HBHAL_1539: ABC-type transport system substrate-binding protein (probable substrate branched-chain amino acid) [K01999]
HBHAL_1535: ABC-type transport system permease protein (probable substrate branched-chain amino acid) [K01997]
HBHAL_1536: ABC-type transport system permease protein (probable substrate branched-chain amino acid) [K01998]
HBHAL_1537: ABC-type transport system ATP-binding protein (probable substrate branched-chain amino acid) [K01995]
HBHAL_1538: ABC-type transport system ATP-binding protein (probable substrate branched-chain amino acid) [K01996]
HBHAL_1541: long-chain-fatty-acid--CoA ligase [K01897; EC 6.2.1.3]
HBHAL_2237: long-chain-fatty-acid--CoA ligase [K01897; EC 6.2.1.3]
HBHAL_2983: long-chain-fatty-acid--CoA ligase [K01897; EC 6.2.1.3]
lcfA (HBHAL_3720): long-chain-fatty-acid--CoA ligase [K01897; EC 6.2.1.3]
HBHAL_4681: riboflavin biosynthesis protein RibD [K11752; EC 3.5.4.26, 1.1.1.193]
HBHAL_1241: conserved hypothetical protein [K09936]
HBHAL_4235: hypothetical protein [K09936]
HBHAL_4237: hypothetical protein [K09936]
HBHAL_2303: ABC-type transport system extracellular binding protein (probable substrate peptide/nickel) [K15580]
HBHAL_3368: ABC-type transport system extracellular binding protein (probable substrate peptide/nickel) [K15580]
HBHAL_5138: ABC-type transport system extracellular binding protein (probable substrate peptide/nickel) [K15580]
HBHAL_2304: ABC-type transport system permease protein (probable substrate peptide/nickel) [K15581]
HBHAL_2305: ABC-type transport system permease protein (probable substrate peptide/nickel) [K15582]
HBHAL_2306: ABC-type transport system ATP-binding protein (probable substrate peptide/nickel) [K15583]
HBHAL_2307: ABC-type transport system ATP-binding protein (probable substrate peptide/nickel) [K10823]
HBHAL_4654: ABC-type transport system permease protein [K02034]
yidC (HBHAL_2099): membrane protein insertase YidC [K03217]
HBHAL_5171: OxaA-like protein precursor [K03217]
HBHAL_3709: homolog to comP protein N-terminal domain [K07680; EC 2.7.13.3]
HBHAL_3707: two-component response regulator [K07691]
comK (HBHAL_2241): competence protein ComK [K02250]
HBHAL_3635: protein-export membrane protein SecDF [K12257]
HBHAL_1115: hypothetical protein [K03073]
secG (HBHAL_3992): preprotein translocase subunit SecG [K03075]
secY (HBHAL_1150): preprotein translocase subunit SecY [K03076]
yajC (HBHAL_3640): preprotein translocase subunit YajC [K03210]
secA1 (HBHAL_4072): preprotein translocase subunit SecA [K03070; EC 7.4.2.8]
secA2 (HBHAL_4442): preprotein translocase subunit SecA [K03070; EC 7.4.2.8]
ftsY (HBHAL_3007): signal recognition particle-docking protein FtsY [K03110]
ffh (HBHAL_3009): signal recognition particle protein [K03106; EC 3.6.5.4]
HBHAL_4090: two-component response regulator [K07692]
HBHAL_4631: two-component response regulator [K02490]
HBHAL_3655: putative sporulation initiation phosphotransferase [K06375; EC 2.7.-.-]
HBHAL_3466: two-component response regulator [K07699]
npr1 (HBHAL_1948): neutral protease [K08777; EC 3.4.24.-]
HBHAL_4830: NprR family transcription regulator [K20480]
HBHAL_4847: NprR family transcription regulator [K20480]
